Ubiquinone biosynthesis in Rickettsia asembonensis

Class: Cofactor biosynthesis. Proteins placed by automatic annotation (unreviewed entries).

Member: 4-hydroxybenzoate polyprenyltransferase (EC 2.5.1.39). Genes: ubiA (SB78_04350, A0A0C2MN63)
  all-trans-octaprenyl diphosphate + 4-hydroxybenzoate = 4-hydroxy-3-(all-trans-octaprenyl)benzoate + diphosphate [RHEA:27782]
Member: 2-methoxy-6-polyprenyl-1,4-benzoquinol methylase (EC 2.1.1.201); demethylmenaquinone methyltransferase (EC 2.1.1.163). Genes: ubiE (SB78_04415, A0A0C2MN73)
  a 2-methoxy-6-(all-trans-polyprenyl)benzene-1,4-diol + S-adenosyl-L-methionine = a 5-methoxy-2-methyl-3-(all-trans-polyprenyl)benzene-1,4-diol + S-adenosyl-L-homocysteine + H(+) [RHEA:28286]
  a 2-demethylmenaquinol + S-adenosyl-L-methionine = a menaquinol + S-adenosyl-L-homocysteine + H(+) [RHEA:42640]
Member: 3-demethylubiquinol 3-O-methyltransferase (EC 2.1.1.64); 2-polyprenyl-6-hydroxyphenol methylase (EC 2.1.1.222). Genes: ubiG (SB78_02690, A0A0C2QYI2)
  a 3-demethylubiquinol + S-adenosyl-L-methionine = a ubiquinol + S-adenosyl-L-homocysteine + H(+) [RHEA:44380]
  a 3-(all-trans-polyprenyl)benzene-1,2-diol + S-adenosyl-L-methionine = a 2-methoxy-6-(all-trans-polyprenyl)phenol + S-adenosyl-L-homocysteine + H(+) [RHEA:31411]
Other members. Genes: SB78_04420 (A0A0C2LZ43), SB78_02965 (A0A0C2RDK8)
